Organism: Calamus simplicifolius
Source: MapMan bin assignment (PLAZA 5.0)

Genes assigned to this bin (2):
- CALSI_Maker00002203
- CALSI_Maker00004382

MapMan bin: Vesicle trafficking > Golgi-ER retrograde trafficking > vesicle tethering > COG tethering complex > component COG8
Identifier: 22.2.3.1.8
Parent bin: Vesicle trafficking > Golgi-ER retrograde trafficking > vesicle tethering > COG tethering complex
